# Virion - Human immunodeficiency virus - Branchiostoma belcheri (Belcher's lancelet)
KEGG pathway bbel03260
Organism: Branchiostoma belcheri (Belcher's lancelet) (Eukaryotes > Animals > other Chordates > Cephalochordates)
The steps and any description are KEGG's general ones. This genome's genes are matched to them by orthology.
Class: Genetic Information Processing > Information processing in viruses

[Genes]
109466778: CD209 antigen-like protein E [K06563]
109467246: CD209 antigen-like [K06563]
109472037: CD209 antigen-like [K06563]
109477994: C-type lectin domain family 4 member M-like [K06563]
109483972: C-type lectin domain family 10 member A-like [K06563]
